Glycogen biosynthesis in Colletotrichum sublineola

Class: Glycan biosynthesis. Proteins placed by automatic annotation (unreviewed entries).

Member: glycogen(starch) synthase (EC 2.4.1.11). Genes: CSUB01_05251 (A0A066XSZ2)
  [(1->4)-alpha-D-glucosyl](n) + UDP-alpha-D-glucose = [(1->4)-alpha-D-glucosyl](n+1) + UDP + H(+) [RHEA:18549]
Other members. Genes: CSUB01_02290 (A0A066XCZ3)
